# Francisella tularensis subsp. mediasiatica 2023 Sample 540

Carbohydrate-active enzymes of this genome, by CAZy family (locus or protein name [GenBank protein]).
Taxonomy ID: 135248
Lineage: cellular organisms; Bacteria; Pseudomonadati; Pseudomonadota; Gammaproteobacteria; Thiotrichales; Francisellaceae; Francisella; Francisella tularensis
Glycoside Hydrolases (GH) in 21 proteins; GlycosylTransferases (GT) in 20 proteins; Carbohydrate Esterases (CE) in 2 proteins; Carbohydrate-Binding Modules (CBM) in 7 proteins

GH3
  Q1H00_04350 [WKL76396.1]
  Q1H00_01210 [WKL75898.1]
GH18
  Q1H00_05550 [WKL75001.1]
  Q1H00_04730 (fragment) [WKL76460.1]
GH18+CBM5+CBM5
  Q1H00_08370 [WKL75459.1]
GH20
  Q1H00_02420 (fragment) [WKL76096.1]
GH23
  Q1H00_03085 [WKL76202.1]
GH31
  Q1H00_01015 (fragment) [WKL75866.1]
  Q1H00_01010 (fragment) [WKL75865.1]
  Q1H00_01020 (fragment) [WKL75867.1]
GH32
  Q1H00_06090 [WKL75092.1]
GH33
  Q1H00_03090 [WKL76203.1]
GH42
  Q1H00_02935 (fragment) [WKL76179.1]
GH73
  Q1H00_00900 [WKL75845.1]
GH77
  Q1H00_02985 (MalQ) [WKL76523.1]
GH102
  Q1H00_00220 [WKL75735.1]
GHnc
  Q1H00_01055 [WKL75873.1]
GT2
  Q1H00_00350 [WKL75757.1]
  Q1H00_07950 [WKL75382.1]
  Q1H00_04850 [WKL76477.1]
  Q1H00_00345 [WKL75756.1]
  Q1H00_07730 [WKL75351.1]
  Q1H00_07845 [WKL75367.1]
GT4
  Q1H00_00355 [WKL75758.1]
  Q1H00_01340 [WKL75921.1]
  Q1H00_00320 [WKL75751.1]
  Q1H00_07705 [WKL75346.1]
  Q1H00_06450 (fragment) [WKL75145.1]
  Q1H00_07685 [WKL75343.1]
GT5
  Q1H00_02995 (GlgA) [WKL76187.1]
GT8
  Q1H00_01350 [WKL75923.1]
GT19
  Q1H00_04365 (LpxB) [WKL76399.1]
GT28
  Q1H00_00440 (MurG) [WKL75769.1]
GT30
  Q1H00_04325 (WaaA) [WKL76392.1]
GT35
  Q1H00_02990 [WKL76186.1]
GT119
  Q1H00_07940 (FtsW) [WKL75380.1]
GT121
  Q1H00_01355 [WKL75924.1]
CE9
  Q1H00_01605 (NagA) [WKL75963.1]
CE11
  Q1H00_06810 (LpxC) [WKL75198.1]
CBM5+CBM5+GH18
  Q1H00_04735 (fragment) [WKL76461.1]
CBM48+GH13
  Q1H00_03010 (GlgB) [WKL76190.1]
  Q1H00_03015 (PulA) [WKL76191.1]
CBM73+CBM5
  Q1H00_04410 (fragment) [WKL76408.1]
CBM73+GH18
  Q1H00_05900 [WKL75060.1]